Pathway: Fructose and mannose metabolism - Sphingobacterium zhuxiongii
KEGG pathway sphe00051
Organism: Sphingobacterium zhuxiongii (Prokaryotes > Bacteria > Bacteroidota > Sphingobacterium)
Derived from the reference map by orthology, which does not show that the pathway is active here.
Class: Metabolism > Carbohydrate metabolism

[GDP-L-Fuc biosynthesis, GDP-Man => GDP-L-Fuc (module M01016, complete in this genome)]
(1) GDP-mannose => GDP-4-dehydro-6-deoxy-D-mannose. GDP-mannose <=> GDP-4-dehydro-6-deoxy-D-mannose + H2O (R00888, EC 4.2.1.47). Catalysed by GDPmannose 4,6-dehydratase: gmd (GFH32_08570), gmd (GFH32_15055).
(2) GDP-4-dehydro-6-deoxy-D-mannose => GDP-L-fucose. GDP-L-fucose + NADP+ <=> GDP-4-dehydro-6-deoxy-D-mannose + NADPH + H+ (R05692, EC 1.1.1.271). Catalysed by GDP-L-fucose synthase: GFH32_01460.

[GDP-Man biosynthesis, Fru-6P => GDP-Man (module M01000, complete in this genome)]
(1) D-Fructose 6-phosphate <=> D-Mannose 6-phosphate. D-Mannose 6-phosphate <=> D-Fructose 6-phosphate (R00772, EC 5.3.1.8). Catalysed by mannose-6-phosphate isomerase: GFH32_14350.
(2) D-Mannose 6-phosphate <=> D-Mannose 1-phosphate (R01818, EC 5.4.2.8). Catalysed by phosphomannomutase: glmM (GFH32_05175).
(3) D-Mannose 1-phosphate => GDP-mannose. GTP + D-Mannose 1-phosphate <=> Diphosphate + GDP-mannose (R00885, EC 2.7.7.13). Catalysed by mannose-1-phosphate guanylyltransferase: GFH32_17295.

[Further reactions]
D-Fructose 6-phosphate => D-Fructose 1,6-bisphosphate. ATP + D-Fructose 6-phosphate <=> ADP + D-Fructose 1,6-bisphosphate (R00756, EC 2.7.1.11). Catalysed by 6-phosphofructokinase 1: pfkA (GFH32_01375), pfkA (GFH32_05310).
D-Fructose 1,6-bisphosphate => D-Fructose 6-phosphate. D-Fructose 1,6-bisphosphate + H2O <=> D-Fructose 6-phosphate + Orthophosphate (R00762, EC 3.1.3.11). Catalysed by fructose-1,6-bisphosphatase I: GFH32_11425.
D-Fructose 1,6-bisphosphate <=> D-Glyceraldehyde 3-phosphate. D-Fructose 1,6-bisphosphate <=> Glycerone phosphate + D-Glyceraldehyde 3-phosphate (R01068, EC 4.1.2.13). Catalysed by fructose-bisphosphate aldolase, class II: fbaA (GFH32_06960).
D-Glyceraldehyde 3-phosphate <=> Glycerone phosphate (R01015, EC 5.3.1.1). Catalysed by triosephosphate isomerase (TIM): GFH32_09400.
D-Fructose 1-phosphate <=> Glycerone phosphate + D-Glyceraldehyde (R02568, EC 4.1.2.13). Catalysed by fructose-bisphosphate aldolase, class II: fbaA.
L-Rhamnose <=> L-Rhamnulose (R02437, EC 5.3.1.14). Catalysed by L-rhamnose isomerase / sugar isomerase: GFH32_14770.
D-Allose 6-phosphate <=> D-Allulose 6-phosphate (R09030, EC 5.3.1.6). Catalysed by ribose 5-phosphate isomerase B: rpiB (GFH32_03430).
L-Fucono-1,5-lactone => L-Fuconate. L-Fucono-1,5-lactone + H2O <=> L-Fuconate (R10689, EC 3.1.1.120). Catalysed by L-fucono-1,5-lactonase: GFH32_05870, GFH32_14235.
beta-L-Fucopyranose => L-Fucono-1,5-lactone. beta-L-Fucopyranose + NADP+ <=> L-Fucono-1,5-lactone + NADPH + H+ (R13105, EC 1.1.1.435). Catalysed by L-fucose dehydrogenase: GFH32_05875.

[Other genes on the map]
GFH32_05850: L-rhamnose mutarotase [K29028; EC 5.1.3.29]

[Compounds on the reference map, across all species]
D-Fructose 6-phosphate; D-Fructose; GDP-mannose; Glycerone phosphate; D-Glyceraldehyde 3-phosphate; D-Mannose; (S)-Lactate; L-Sorbose; alpha-D-Glucose; D-Mannose 6-phosphate; GDP-L-fucose; D-Fructose 1,6-bisphosphate; Mannitol; (S)-Lactaldehyde; Mannan; L-Rhamnose; D-Glyceraldehyde; D-Mannose 1-phosphate; D-Mannitol 1-phosphate; beta-D-Fructose 2,6-bisphosphate; D-Sorbitol; L-Rhamnulose; GDP-D-mannuronate; L-Fucose; D-Fructose 1-phosphate; Sorbitol 6-phosphate; L-Fuculose 1-phosphate; L-Rhamnulose 1-phosphate; GDP-4-dehydro-6-deoxy-D-mannose; Fructan; D-Allose; L-Fuconate; L-Fuculose; (Alginate)n; L-Rhamnonate; L-Rhamnofuranose; 1,4-beta-D-Mannan; Sorbose 1-phosphate; D-Allose 6-phosphate; GDP-6-deoxy-D-talose; L-Fucose 1-phosphate; L-Rhamnono-1,4-lactone; GDP-6-deoxy-D-mannose; beta-D-Fructose 2-phosphate; 2-Dehydro-3-deoxy-L-fuconate; 2-Dehydro-3-deoxy-L-rhamnonate; (beta-D-Mannuronate)n; Oligouronide with 4-deoxy-alpha-L-erythro-hex-4-enopyranuronosyl group; ADP-mannose; 2-(alpha-D-Mannosyl)-3-phosphoglycerate; 2-O-(alpha-D-Mannosyl)-D-glycerate; L-Fucono-1,5-lactone; D-Allulose 6-phosphate; 2,4-Diketo-3-deoxy-L-fuconate; beta-L-Fucopyranose

[Modules complete in this genome]
GDP-L-Fuc biosynthesis, GDP-Man => GDP-L-Fuc (M01016)
GDP-Man biosynthesis, Fru-6P => GDP-Man (M01000)

[Related pathways]
Glycolysis / Gluconeogenesis; Galactose metabolism; Ascorbate and aldarate metabolism; Amino sugar and nucleotide sugar metabolism; Pyruvate metabolism
